Organism: Pseudoteredinibacter isoporae. Proteins placed by automatic annotation (unreviewed entries).

Member: aconitate hydratase (EC 4.2.1.3); 2-methylisocitrate dehydratase (EC 4.2.1.99). Genes: HNR48_003428 (A0A7X0MWX4)
  citrate = D-threo-isocitrate [RHEA:10336]
  (2S,3R)-3-hydroxybutane-1,2,3-tricarboxylate = 2-methyl-cis-aconitate + H2O [RHEA:17941]
Member: methylisocitrate lyase (EC 4.1.3.30). Genes: prpB (HNR48_001975, A0A7X0JSX9)
  (2S,3R)-3-hydroxybutane-1,2,3-tricarboxylate = pyruvate + succinate [RHEA:16809]

Pathway: propanoate degradation (organic acid metabolism) in Pseudoteredinibacter isoporae.
